Organism: Hominimerdicola alba 8. Proteins placed by automatic annotation (unreviewed entries).

Member: glycine hydroxymethyltransferase (EC 2.1.2.1). Genes: glyA (CUS_6839, E9SC22)
  (6R)-5,10-methylene-5,6,7,8-tetrahydrofolate + glycine + H2O = (6S)-5,6,7,8-tetrahydrofolate + L-serine [RHEA:15481]
Member: methylenetetrahydrofolate reductase (NADH) (EC 1.5.1.54); methylenetetrahydrofolate reductase [NAD(P)H] (EC 1.5.1.20). Genes: metF (CUS_7369, E9S7Z4)
  (6S)-5-methyl-5,6,7,8-tetrahydrofolate + NAD(+) = (6R)-5,10-methylene-5,6,7,8-tetrahydrofolate + NADH + H(+) [RHEA:19821]
Member: formate--tetrahydrofolate ligase (EC 6.3.4.3). Genes: fhs (CUS_6200, E9S7I8)
  (6S)-5,6,7,8-tetrahydrofolate + formate + ATP = (6R)-10-formyltetrahydrofolate + ADP + phosphate [RHEA:20221]
Member: methenyltetrahydrofolate cyclohydrolase (EC 3.5.4.9); methylenetetrahydrofolate dehydrogenase (NADP(+)) (EC 1.5.1.5). Genes: folD (CUS_5980, E9SEF0)
  (6R)-5,10-methenyltetrahydrofolate + H2O = (6R)-10-formyltetrahydrofolate + H(+) [RHEA:23700]
  (6R)-5,10-methylene-5,6,7,8-tetrahydrofolate + NADP(+) = (6R)-5,10-methenyltetrahydrofolate + NADPH [RHEA:22812]

Pathway: tetrahydrofolate interconversion (one-carbon metabolism) in Hominimerdicola alba 8.
